Novobiocin biosynthesis - Candidatus Bathyarchaeota archaeon BA2
KEGG pathway barb00401
Organism: Candidatus Bathyarchaeota archaeon BA2 (Prokaryotes > Archaea > Bathyarchaeota > unclassified Bathyarchaeota)
Projected from a reference pathway through KEGG orthologs, so not all of it need apply to this organism.
Only part of this genome's gene assignments is listed here.
Class: Metabolism > Biosynthesis of other secondary metabolites

Reactions
L-Tyrosine <=> 3-(4-Hydroxyphenyl)pyruvate. L-Tyrosine + 2-Oxoglutarate <=> 3-(4-Hydroxyphenyl)pyruvate + L-Glutamate (R00734, EC 2.6.1.1, 2.6.1.9). Catalysed by aspartate aminotransferase: aspC_1 (AOA66_0838); histidinol-phosphate aminotransferase: aspC_2 (AOA66_0887).
Prephenate => 3-(4-Hydroxyphenyl)pyruvate. Prephenate + NAD+ <=> 3-(4-Hydroxyphenyl)pyruvate + CO2 + NADH + H+ (R01728, EC 1.3.1.12). Catalysed by prephenate dehydrogenase: AOA66_0839.
